Organism: Daucus carota

Inferred computationally, by protein orthology, from the curated rice pathway; names of forms and residue numbers follow that pathway's proteins.

Steps, following the curated links (steps without a link are placed after those that make their inputs):

Step 1. L-Glu converts to NAcGlu
Inputs: L-Glu + Ac-CoA
Outputs: NAcGlu + CoA-SH
Takes place in: plastid stroma
Enzyme or catalyst: DCAR_025812, L-glutamate N-acetyltransferase activity, acting on acetyl-CoA as donor (EC 2.3.1.1)
Where:
  L-Glu = L-glutamate(1-)
  Ac-CoA = acetyl-CoA(4-)
  NAcGlu = N-acetyl-L-glutamic acid
  CoA-SH = coenzyme A(4-)
Leads to: step 2

Step 2. Conversion of NAcGlu to N-acetylglutamyl phosphate
Inputs: NAcGlu + ATP
Outputs: N-acetylglutamyl-phosphate + ADP
Takes place in: plastid stroma
Enzyme or catalyst: LOC108224333, acetylglutamate kinase activity (EC 2.7.2.8)
Where:
  N-acetylglutamyl-phosphate = N-acetyl-L-gamma-glutamyl phosphate
Leads to: step 3

Step 3. Conversion of N-acetylglutamyl phosphate to N-acetyl-L-glutamate-5-semialdehyde
Inputs: N-acetylglutamyl-phosphate + NADPH
Outputs: N-acetyl-L-glutamate 5-semialdehyde + NADP+ + Pi
Takes place in: plastid stroma
Enzyme or catalyst: DCAR_021731, N-acetyl-gamma-glutamyl-phosphate reductase (NADP+) activity (EC 1.2.1.38)
Where:
  N-acetyl-L-glutamate 5-semialdehyde = 2-acetamido-5-oxopentanoic acid
Leads to: step 4

Step 4. Conversion of L-Glu to N-acetyl-L-ornithine
Inputs: L-Glu + N-acetyl-L-glutamate 5-semialdehyde
Outputs: N-acetyl-L-ornithine + 2OG
Takes place in: plastid stroma
Enzyme or catalyst: LOC108221959, aspartate-semialdehyde dehydrogenase (NADP+) activity (EC 1.2.1.11)
Where:
  N-acetyl-L-ornithine = N(2)-acetyl-L-ornithine
  2OG = 2-oxoglutarate(2-)
Leads to: step 5, step 6

Step 5. Synthesis of L-Ornithine catalyzed by acetyltransferase
Inputs: N-acetyl-L-ornithine + L-Glu
Outputs: L-Orn + NAcGlu
Takes place in: plastid stroma
Enzyme or catalyst: LOC108210510, L-glutamate N-acetyltransferase activity, acting on acetyl-L-ornithine as donor (EC 2.3.1.35)
Where:
  L-Orn = L-ornithinium(1+)

Step 6. Synthesis of L-Ornithine catalyzed by deacetylase
Inputs: N-acetyl-L-ornithine + H2O
Outputs: L-Orn + CH3COO-
Takes place in: plastid stroma
Enzyme or catalyst: LOC108192319, acetylornithine deacetylase activity (EC 3.5.1.16)
Where:
  CH3COO- = acetic acid

Step 7. Conversion of L-citrulline to L-argininosuccinate
Inputs: L-Asp + L-Cit + ATP
Outputs: N-(L-Arginino)succinate + PPi + adenosine 5'-monophosphate
Takes place in: plastid stroma
Enzyme or catalyst: LOC108209072, argininosuccinate synthase activity (EC 6.3.4.5)
Where:
  L-Asp = L-aspartate(1-)
  L-Cit = L-citrulline zwitterion
  N-(L-Arginino)succinate = (N(omega)-L-arginino)succinate(1-)

Participating genes (7): DCAR_021731, DCAR_025812, LOC108192319, LOC108209072, LOC108210510, LOC108221959, LOC108224333

These steps make up the pathway: Arginine biosynthesis
Plant Reactome R-DCA-1119263; GO: obsolete L-arginine biosynthetic process via ornithine (GO:0042450)

Part of: Amino acid biosynthesis